Pyridoxal 5'-phosphate salvage in Nocardia ignorata

Class: Cofactor metabolism. Proteins placed by automatic annotation (unreviewed entries).

Sub-pathway: pyridoxal 5'-phosphate from pyridoxine 5'-phosphate
Step 1 of 1: pyridoxal 5'-phosphate synthase (EC 1.4.3.5). Genes: pdxH (DFR75_102323, A0A4V3CPW6)
  pyridoxine 5'-phosphate + O2 = pyridoxal 5'-phosphate + H2O2 [RHEA:15149]
  pyridoxamine 5'-phosphate + O2 + H2O = pyridoxal 5'-phosphate + H2O2 + NH4(+) [RHEA:15817]
